Acetyl-CoA biosynthesis in Paenibacillus polysaccharolyticus

Class: Metabolic intermediate biosynthesis. Proteins placed by automatic annotation (unreviewed entries).

Sub-pathway: acetyl-CoA from acetate
Step 1 of 2: acetate kinase (EC 2.7.2.1). Genes: ackA (SAMN05720606_103311, A0A1G5EIF6)
  acetate + ATP = acetyl phosphate + ADP [RHEA:11352]
